Lipoic acid metabolism - Halarcobacter anaerophilus
KEGG pathway aana00785
Organism: Halarcobacter anaerophilus (Prokaryotes > Bacteria > Campylobacterota > Halarcobacter)
Genes are placed on KEGG's reference pathway by orthology. The organism may not use every step.
Class: Metabolism > Metabolism of cofactors and vitamins

[Pyruvate oxidation, pyruvate => acetyl-CoA (module M00307, complete in this genome)]
(1) Pyruvate + Thiamin diphosphate => 2-(alpha-Hydroxyethyl)thiamine diphosphate. Pyruvate + Thiamin diphosphate <=> 2-(alpha-Hydroxyethyl)thiamine diphosphate + CO2 (R00014, EC 1.2.4.1). Catalysed by pyruvate dehydrogenase E1 component: aceE (AANAER_1381).
(2) 2-(alpha-Hydroxyethyl)thiamine diphosphate + Enzyme N6-(lipoyl)lysine <=> [Dihydrolipoyllysine-residue acetyltransferase] S-acetyldihydrolipoyllysine + Thiamin diphosphate (R03270, EC 1.2.4.1). Catalysed by pyruvate dehydrogenase E1 component: aceE.
(3) [Dihydrolipoyllysine-residue acetyltransferase] S-acetyldihydrolipoyllysine => Acetyl-CoA + Enzyme N6-(dihydrolipoyl)lysine. Acetyl-CoA + Enzyme N6-(dihydrolipoyl)lysine <=> CoA + [Dihydrolipoyllysine-residue acetyltransferase] S-acetyldihydrolipoyllysine (R02569, EC 2.3.1.12). Catalysed by pyruvate dehydrogenase E2 component (dihydrolipoyllysine-residue acetyltransferase): aceF (AANAER_1382).
  Alternative to steps 1-3: Pyruvate => Acetyl-CoA. Pyruvate + CoA + NAD+ <=> Acetyl-CoA + CO2 + NADH + H+ (R00209, EC 1.2.1.104). Catalysed by pyruvate dehydrogenase E1 component: aceE; dihydrolipoyl dehydrogenase: lpdA (AANAER_1383), gcvL (AANAER_2977); pyruvate dehydrogenase E2 component (dihydrolipoyllysine-residue acetyltransferase): aceF. Alternatively: 2 Reduced ferredoxin + Acetyl-CoA + CO2 + 2 H+ <=> 2 Oxidized ferredoxin + Pyruvate + CoA (R01196, EC 1.2.7.1). Catalysed by pyruvate ferredoxin oxidoreductase alpha subunit: porA (AANAER_0265); pyruvate ferredoxin oxidoreductase beta subunit: porB (AANAER_0264); pyruvate ferredoxin oxidoreductase delta subunit: porD (AANAER_0266); pyruvate ferredoxin oxidoreductase gamma subunit: porG (AANAER_0267); pyruvate-ferredoxin/flavodoxin oxidoreductase: por (AANAER_0268). Alternatively: Pyruvate + CoA + Oxidized flavodoxin <=> Acetyl-CoA + CO2 + Reduced flavodoxin (R10866, EC 1.2.8.1). Catalysed by pyruvate-ferredoxin/flavodoxin oxidoreductase: por; pyruvate synthase (flavodoxin) subunit B: porB; pyruvate synthase (flavodoxin) subunit C: porG; pyruvate synthase (flavodoxin) subunit D: porD.
(4) Enzyme N6-(dihydrolipoyl)lysine <=> Enzyme N6-(lipoyl)lysine. Enzyme N6-(dihydrolipoyl)lysine + NAD+ <=> Enzyme N6-(lipoyl)lysine + NADH + H+ (R07618, EC 1.8.1.4). Catalysed by dihydrolipoyl dehydrogenase: lpdA, gcvL.

[Glycine cleavage system (module M00621, complete in this genome)]
(1) Glycine + Lipoylprotein <=> [Protein]-S8-aminomethyldihydrolipoyllysine + CO2 (R03425, EC 1.4.4.2). Catalysed by glycine cleavage system P protein (glycine dehydrogenase) subunit 1: gcvP1 (AANAER_2980); glycine cleavage system P protein (glycine dehydrogenase) subunit 2: gcvP2 (AANAER_2979).
(2) [Protein]-S8-aminomethyldihydrolipoyllysine + Tetrahydrofolate <=> Dihydrolipoylprotein + 5,10-Methylenetetrahydrofolate + Ammonia (R04125, EC 2.1.2.10). Catalysed by glycine cleavage system T protein (aminomethyltransferase): gcvT (AANAER_2982).
(3) Dihydrolipoylprotein <=> Lipoylprotein. Dihydrolipoylprotein + NAD+ <=> Lipoylprotein + NADH + H+ (R03815, EC 1.8.1.4). Catalysed by dihydrolipoyl dehydrogenase: lpdA, gcvL.
(4) From the substrate of step 2: Glycine + Tetrahydrofolate => Ammonia + 5,10-Methylenetetrahydrofolate. Glycine + Tetrahydrofolate + NAD+ <=> 5,10-Methylenetetrahydrofolate + Ammonia + CO2 + NADH + H+ (R01221, EC 1.4.1.27). Catalysed by glycine cleavage system P protein (glycine dehydrogenase) subunit 1: gcvP1; glycine cleavage system P protein (glycine dehydrogenase) subunit 2: gcvP2; dihydrolipoyl dehydrogenase: lpdA, gcvL; glycine cleavage system T protein (aminomethyltransferase): gcvT; glycine cleavage system H protein: gcvH (AANAER_2981).

[Lipoic acid biosynthesis, plants and bacteria, octanoyl-ACP => dihydrolipoyl-E2/H (module M00881, partly present)]
(1) Octanoyl-[acp] => [Lipoyl-carrier protein E2]-N6-octanoyl-L-lysine. Reaction R12427. No gene is listed for this step.
(2) [Lipoyl-carrier protein E2]-N6-octanoyl-L-lysine => Enzyme N6-(dihydrolipoyl)lysine. [Lipoyl-carrier protein E2]-N6-octanoyl-L-lysine + [Fe-S] cluster scaffold protein carrying a [4Fe-4S]2+ cluster + 2 S-Adenosyl-L-methionine + 2 Reduced [2Fe-2S] ferredoxin + 8 H+ <=> Enzyme N6-(dihydrolipoyl)lysine + [Fe-S] cluster scaffold protein + 2 Hydrogen sulfide + 4 Fe2+ + 2 L-Methionine + 2 5'-Deoxyadenosine + 2 Oxidized [2Fe-2S] ferredoxin (R12423, EC 2.8.1.8). Catalysed by lipoyl synthase: lipA (AANAER_1379), AANAER_2978.
(3) From the substrate of step 1: Octanoyl-[acp] => [Glycine cleavage system H]-N6-octanoyl-L-lysine. Octanoyl-[acp] + Glycine cleavage system H <=> [Glycine cleavage system H]-N6-octanoyl-L-lysine + Acyl-carrier protein (R12428, EC 2.3.1.181). Catalysed by lipoyl(octanoyl) transferase: lplA (AANAER_1380).
(4) [Glycine cleavage system H]-N6-octanoyl-L-lysine => Dihydrolipoylprotein. [Glycine cleavage system H]-N6-octanoyl-L-lysine + [Fe-S] cluster scaffold protein carrying a [4Fe-4S]2+ cluster + 2 S-Adenosyl-L-methionine + 2 Reduced [2Fe-2S] ferredoxin + 8 H+ <=> Dihydrolipoylprotein + [Fe-S] cluster scaffold protein + 2 Hydrogen sulfide + 4 Fe2+ + 2 L-Methionine + 2 5'-Deoxyadenosine + 2 Oxidized [2Fe-2S] ferredoxin (R12424, EC 2.8.1.8). Catalysed by lipoyl synthase: lipA, AANAER_2978.

[Modules complete in this genome]
  Glycine cleavage system (M00621)
  Pyruvate oxidation, pyruvate => acetyl-CoA (M00307)
